Organism: Mus musculus (translated from human by orthology)

Regulation collected from pathway and interaction resources:
1. Pex2 activates [this gene product] [SIGNOR; PMID 19687296]
2. Ar (Androgen receptor) regulates transcription of [this gene product] [HTRIdb; PMID 20610535]
3. Foxp3 (Forkhead box protein P3) regulates transcription of [this gene product] [HTRIdb; PMID 20554955]
4. Binding partners, no direction known: Amfr [HINT, HPRD, Lit-BM-17, SPIKE; PMID 11724934, 29643511, 31061093, 19549727, 19690564]; Anapc11 [BioGRID, HINT; PMID 15256223, 11739784, 12956947, 16365295, 19826003, 20383333, 24930963, 25161877, 25306923, 25825779, 34942047]; Ark2c [BioGRID, HINT, Lit-BM-17; PMID 35246518, 26656854, 19690564]; Bfar [HINT, Lit-BM-17, SPIKE; PMID 21068390, 19549727]; Birc2 [HINT, Lit-BM-17; PMID 11907583, 19258326, 21113135, 21393245, 30181285, 30523153, 35027744, 36758106]; Birc7 [HINT, Lit-BM-17; PMID 16729033, 21113135, 22902369]; Brca1 [HINT, Lit-BM-17; PMID 19712108, 21113135]; Btrc [HINT, HPRD; PMID 10531035, 32051583, 10918611]; Cbl [BioGRID, DIP, HINT, HPRD, IntAct, Lit-BM-17, Wang; PMID 10514377, 22266821, 15117950, 18632619, 18996392, 20675402, 22301280, 24113870, 27609087, 28791635, 29326975, 29643511, 31120930, 33617900, 33627783]; Cblb [DIP, HINT; PMID 22158902, 23851457, 29326975, 29643511]; Chfr [HINT, HuRI, Lit-BM-17, SPIKE; PMID 11807090, 11912157, 19182791, 29643511, 19549727]; Cnot4 [HINT, HPRD, Lit-BM-17, SPIKE; PMID 11823428, 15001359, 15062086, 16365295, 26575292, 19690564]; Dtx2 [HINT, HuRI; PMID 32937373]; Dtx3 [HINT, SPIKE; PMID 29643511, 19549727]; Dtx3l [HINT, HPRD, Lit-BM-17, SPIKE; PMID 19818714, 12670957, 19549727]; Dzip3 [HINT, Lit-BM-17, SPIKE; PMID 18206970, 19549727]; Gm28043 [HuRI, IntAct, SPIKE; PMID 19690564, 32296183]; Huwe1 [BioGRID, HINT; PMID 26393420, 35032548, 40359109, 16213503, 25723849, 26949039, 29643511, 34314700]; Ltn1 [HINT, Lit-BM-17, SPIKE; PMID 19196968, 29643511, 19690564]; Marchf5 [BioGRID, HINT; PMID 31819032, 19741096, 22308378, 23727017, 29643511, 31368599, 35459736]; Mex3c [BioGRID, HINT; PMID 30095198, 29643511]; Mib1 [HINT, Lit-BM-17; PMID 25747658, 19690564]; Mid1 [HINT, HuRI, IntAct, Lit-BM-17, SPIKE; PMID 21143188, 22613722, 25207814, 25278022, 19549727, 32296183]; Mid2 [HINT, HuRI, Lit-BM-17; PMID 21143188]; Mul1 [BioGRID, HINT, Lit-BM-17, SPIKE; PMID 19407830, 18213395, 28763789, 31929179, 35048531, 19690564]; Nedd4 [HINT, HPRD; PMID 16701206, 17013377, 18632619, 19193720, 23175188, 23603909, 24831002, 26263374, 26304770, 27557663, 29643511, 30287686, 33962630, 35167936, 36897111, 9182527, 9990509]; Nedd4l [HINT, Lit-BM-17; PMID 20064473, 20542005, 22496338, 23695783, 27182664, 27932573, 28972136, 29643511, 33282879, 19953087]; Nedd8 [DIP, HINT, Lit-BM-17; PMID 17206147, 32051583]; Otub1 [HINT, HuRI, IntAct, Lit-BM-17, SPIKE; PMID 19615732, 22124327, 22325355, 23287719, 26752685, 30718280, 32049508, 33961781, 19549727, 32296183, 20725033, 26186194]; Pja1 [HINT, HPRD; PMID 12036302, 21461837, 36074076]
5. Binding partners, no direction known: Pja2 [BioGRID, HINT, HPRD, Lit-BM-17, SPIKE; PMID 28345603, 12036302, 36744302, 19690564]; Rag1 [BioGRID, HINT; PMID 12629039, 19118899, 20122409, 26124138]; Rchy1 [DIP, HINT, Lit-BM-17; PMID 19043414, 17568776, 18006823, 18344599, 19483087, 20452352, 21084285, 23449389, 24367557]; Rfwd3 [Lit-BM-17, SPIKE; PMID 19549727, 19690564]; Ring1 [HINT, HuRI, IntAct, SPIKE; PMID 29643511, 19549727, 32296183]; Rlim [HINT, SPIKE; PMID 32416094, 36114200, 19549727]; Rnf10 [HINT, IntAct, Lit-BM-17, SPIKE; PMID 29643511, 33961781, 19549727, 26186194]; Rnf11 [HINT, HPRD, HuRI, IntAct, Lit-BM-17, SPIKE; PMID 14562029, 15231748, 19549727, 19690564, 32296183]; Rnf111 [HINT, Lit-BM-17; PMID 23530056, 26656854, 28647409, 36142504, 36831384, 19549727, 19690564]; Rnf114 [HINT, IntAct, Lit-BM-17, SPIKE; PMID 28625874, 29643511, 33961781, 19549727, 26186194]; Rnf115 [HINT, HuRI, IntAct, Lit-BM-17, SPIKE; PMID 18819927, 23418353, 33139700, 35343654, 19690564, 32296183]; Rnf125 [HINT, InnateDB; PMID 37541247, 17460044]; Rnf126 [HINT, HuRI, Lit-BM-17; PMID 22992278, 23277564, 23418353, 29643511, 32645369, 33607208, 35542047, 19549727]; Rnf130 [HINT, Lit-BM-17; PMID 16549277, 19690564]; Rnf14 [HINT, SPIKE; PMID 29643511, 19549727]; Rnf167 [BioGRID, HINT, SPIKE; PMID 35887194, 29643511, 33650289, 35114100, 19690564]; Rnf181 [HINT, Lit-BM-17, SPIKE; PMID 26711259, 29643511, 19690564]; Rnf185 [HINT, HuRI, IntAct; PMID 29643511, 19549727, 32296183]; Rnf2 [HINT, HuRI, IntAct, Lit-BM-17; PMID 11513855, 22902369, 29643511, 19549727, 32296183]; Rnf25 [HINT, IntAct, Lit-BM-17; PMID 14517261, 24901938, 26475854, 33961781, 19549727, 19690564, 26186194]; Rnf31 [DIP, HINT, IntAct, Lit-BM-17; PMID 26789245, 17006537, 29643511, 30017913, 36631489]; Rnf38 [HINT, Lit-BM-17; PMID 23973461, 25801170, 31048496, 19549727]; Rnf4 [HINT, Lit-BM-17, SPIKE; PMID 23530056, 23560854, 25960396, 27678051, 31048496, 31087003, 36758106, 19549727, 19690564]; Rnf5 [DIP, HINT, HPRD, HuRI, IntAct, Lit-BM-17, SPIKE; PMID 20152160, 29643511, 36074076, 14667819, 19549727, 32296183, 17145710]; Rnf7 [BioGRID, HINT, Lit-BM-17, SPIKE; PMID 37432316, 24438103, 36395886, 36608670, 19549727]; Rnf7l [BioGRID, HINT, Lit-BM-17, SPIKE; PMID 37432316, 24438103, 36395886, 36608670, 19549727]; Rnf8 [HuRI, IntAct, SPIKE; PMID 19690564, 32296183]; Rps27a [DIP, HINT, Lit-BM-17; PMID 18264111, 20152160, 22902369, 32350255]; Rspry1 [HINT, SPIKE; PMID 29643511, 19549727]; Siah1a [HINT, InnateDB, Lit-BM-17, SPIKE; PMID 18536714, 19224863, 33591310, 15064394, 19549727, 19690564]
6. Binding partners, no direction known: Traf6 [HINT, HuRI, IntAct, Lit-BM-17, SPIKE; PMID 29326975, 29643511, 19549727, 32296183]; Trim11 [HINT, Lit-BM-17; PMID 21143188, 36192394]; Trim17 [HINT, Lit-BM-17, SPIKE; PMID 21143188, 19549727, 22493164]; Trim2 [HINT, SPIKE; PMID 36481767, 19549727]; Trim23 [HINT, InnateDB; PMID 15684077, 16413270, 28681414, 20724660]; Trim25 [HINT, Lit-BM-17, SPIKE; PMID 17418098, 22350887, 27425606, 29643511, 19549727]; Trim27 [HINT, Lit-BM-17, SPIKE; PMID 21143188, 29643511, 19549727]; Trim31 [HINT, Lit-BM-17, SPIKE; PMID 21143188, 19549727]; Trim39 [HuRI, Lit-BM-17, SPIKE; PMID 19549727, 22493164]; Trim50 [HINT, HuRI; PMID 21143188]; Trim54 [HINT, HuRI; PMID 23695783]; Trim62 [HINT, InnateDB; PMID 26488816, 27779380, 29073062, 33093067, 23402750]; Trim63 [HINT, SPIKE; PMID 21764995, 23695783, 19549727]; Uba52 [DIP, HINT, Lit-BM-17; PMID 18264111, 20152160, 22902369]; Uba6 [BioGRID, HINT; PMID 17580310, 17597759, 19250909, 28134249, 29643511, 36758106]; Ubb [DIP, HINT, Lit-BM-17; PMID 18264111, 20152160, 22902369, 26656854, 26789245, 28553961, 28681414, 30523153, 33450248, 33961781]; Ubc [DIP, HINT, Lit-BM-17; PMID 18264111, 20152160, 22902369, 12524449, 20064473, 22325355, 22496338, 23851457, 23955022, 25801170, 27182664, 28190767, 30287686, 30884854, 32051583, 32350255, 32416094, 34642328, 35246518, 36831384]; [this gene product] [BioGRID, HINT, HPRD; PMID 22582951, 15062086, 16365295, 20061386, 20484052, 23851457, 26656854, 32350255, 35048531, 37993255, 10848595]; Ube4b [DIP, HINT; PMID 20696396, 21317885, 25801170, 29326975, 35669517, 36865087]; Ubtd1 [HINT, HuRI, IntAct, Lit-BM-17; PMID 24211586, 33961781, 32296183]; Wwp1 [BioGRID, HINT; PMID 29518962, 25723849]; Xiap [HINT, Lit-BM-17, SPIKE; PMID 11724934, 21113135, 23259674, 25801170, 27569044, 29020630, 12525502, 19549727]; Znrf1 [HINT, HuRI, IntAct, Lit-BM-17, SPIKE; PMID 29626159, 19549727, 19690564, 32296183]

Target: Ube2d2
Identifier: P62838
Protein name: Ubiquitin-conjugating enzyme E2 D2